Valine, leucine, and isoleucine metabolism in Moraxella porci DSM 25326 CCUG 54912
Subsystem of EMBL GEMs Moraxella porci DSM 25326 CCUG 54912, a genome-scale metabolic model of Moraxella porci DSM 25326 CCUG 54912. It holds 16 reactions and 14 genes.
The model file names no subsystems; reactions are grouped by the subsystem or pathway that their identifiers have in BiGG, VMH, KEGG or MetaCyc, so a group may be only a fragment of its pathway.

- (R)-2,3-Dihydroxy-3-methylbutanoate => 3-Methyl-2-oxobutanoate + H2O in the cytosol. Dihydroxy-acid dehydratase (2,3-dihydroxy-3-methylbutanoate) (EC 4.2.1.9), encoded by WP_078316807.1 or WP_078317421.1.
- 3-Methyl-2-oxobutanoate + Acetyl-CoA + H2O => 3-Carboxy-3-hydroxy-4-methylpentanoate + CoA + H+ in the cytosol. 2-isopropylmalate synthase (EC 2.3.3.13), encoded by WP_078316967.1.
- 2-Isopropylmaleate + H2O <=> 3-Carboxy-3-hydroxy-4-methylpentanoate in the cytosol. 2-isopropylmalate hydratase (EC 4.2.1.33), encoded by WP_078317098.1 and WP_078317100.1.
- 2-Oxoglutarate + L-Valine <=> 3-Methyl-2-oxobutanoate + L-Glutamate in the cytosol. Valine transaminase (EC 2.6.1.6), encoded by WP_078317688.1.
- 3-Methyl-2-oxobutanoate + L-Alanine => Pyruvate + L-Valine in the cytosol. Valine-pyruvate aminotransferase (EC 2.6.1.66), encoded by WP_078318365.1.
- 2-Oxobutanoate + H+ + Pyruvate => (S)-2-Aceto-2-hydroxybutanoate + CO2 in the cytosol. 2-aceto-2-hydroxybutanoate synthase (EC 2.2.1.6), encoded by WP_078254880.1 and WP_078318470.1.
- (S)-2-Aceto-2-hydroxybutanoate + H+ + NADPH <=> (R)-2,3-Dihydroxy-3-methylpentanoate + NADP+ in the cytosol. Ketol-acid reductoisomerase (2-Acetolactate) (EC 1.1.1.86), encoded by WP_078254878.1.
- (R)-2,3-Dihydroxy-3-methylpentanoate => (S)-3-Methyl-2-oxopentanoate + H2O in the cytosol. Dihydroxy-acid dehydratase (2,3-dihydroxy-3-methylpentanoate) (EC 4.2.1.9), encoded by WP_078316807.1 or WP_078317421.1.
- 2-Oxoglutarate + L-Isoleucine <=> (S)-3-Methyl-2-oxopentanoate + L-Glutamate in the cytosol. Isoleucine transaminase (EC 2.6.1.42), encoded by WP_078317688.1.
- 4-Methyl-2-oxopentanoate + L-Glutamate => 2-Oxoglutarate + L-Leucine in the cytosol. Leucine transaminase (irreversible) (EC 2.6.1.67), encoded by WP_078317340.1 or WP_078317688.1.
- H+ + 2 Pyruvate => (S)-2-Acetolactate + CO2 in the cytosol. Acetolactate synthase (EC 2.2.1.6), encoded by WP_078254880.1 and WP_078318470.1.
- (R)-2,3-Dihydroxy-3-methylbutanoate + NADP+ <=> (S)-2-Acetolactate + H+ + NADPH in the cytosol. Ketol-acid reductoisomerase (2,3-dihydroxy-3-methylbutanoate) (EC 1.1.1.86), encoded by WP_078254878.1.
- 3-Carboxy-2-hydroxy-4-methylpentanoate + NAD+ => 3-Carboxy-4-methyl-2-oxopentanoate + H+ + NADH in the cytosol. 3-isopropylmalate dehydrogenase (EC 1.1.1.85), encoded by WP_078317101.1.
- 3-Carboxy-4-methyl-2-oxopentanoate + H+ => 4-Methyl-2-oxopentanoate + CO2 in the cytosol. 2-Oxo-4-methyl-3-carboxypentanoate decarboxylation (EC 1.1.1.85), spontaneous (no gene).
- 3-Carboxy-2-hydroxy-4-methylpentanoate <=> 2-Isopropylmaleate + H2O in the cytosol. 3-isopropylmalate dehydratase (EC 4.2.1.33), encoded by WP_078317098.1 and WP_078317100.1.
- L-Threonine => 2-Oxobutanoate + Ammonium in the cytosol. L-threonine deaminase (EC 4.3.1.19), encoded by WP_078317081.1 or WP_078317651.1.

Genes: WP_078254880.1, WP_078318470.1, WP_078316807.1, WP_078317421.1, WP_078317688.1, WP_078317101.1, WP_078317098.1, WP_078317100.1, WP_078316967.1, WP_078254878.1, WP_078317340.1, WP_078317081.1, WP_078317651.1, WP_078318365.1